MapMan bin: RNA biosynthesis > DNA-dependent RNA polymerase (Pol) complexes > Pol I-V shared regulatory components > subunit 4
Species: Zostera marina
Database: MapMan bin assignment (PLAZA 5.0)
Identifier: 15.1.6.2
Parent bin: RNA biosynthesis > DNA-dependent RNA polymerase (Pol) complexes > Pol I-V shared regulatory components

Genes assigned to this bin (3):
- Zosma01g16620
- Zosma03g14310
- Zosma05g20460
